phosphatidylethanolamine biosynthesis II

Organism: Oryza punctata
Source: OpunctataCyc enzyme list, placed on PMN pathways by enzyme name (computationally predicted pathway/genome database)

Identifier: PWY4FS-6
Synonyms: Kennedy pathway
Pathway class: Phosphatidylethanolamine Biosynthesis
Evidence in the reference record: computational

Summary (from the reference record of this pathway):
Phospholipids are the major structural components of biological membranes in plants, animals, and yeasts. In plants, phospholipids predominate extra-chloroplast membranes including the plasma membrane, mitochondria membrane, endoplasmic reticulum, and microsomal membrane, with phosphatidylcholine and phosphatidylethanolamine being the major constituents. Phospholipids are mostly synthesized in the endoplasmic reticulum membrane. Once synthesized, they are transported to other phospholipid containing membranes. There are at least three different pathways contribute to phosphatidylethanolamine biosynthesis, the decarboxylation pathway (phosphatidylserine and phosphatidylethanolamine biosynthesis I), the phosphoethanolamine transfer pathway (depicted here), and the base (head group) exchange reaction (a phosphatidylethanolamine + L-serine <=> a phosphatidylserine + ethanolamine). The phosphoethanolamine transfer pathway (this one) is believed to be the major pathway in phosphatidylserine biosynthesis.

Reaction steps:
1. H+ + L-serine => ethanolamine + CO2 (EC 4.1.1; RXN-5641)
   no enzyme is linked to this step in the database
2. ethanolamine + ATP => H+ + O-phosphoethanolamine + ADP (EC 2.7.1.82; ETHANOLAMINE-KINASE-RXN)
   enzyme: ethanolamine kinase, encoded by OPUNC01G28770, OPUNC09G10120, OPUNC05G21380, OPUNC01G05210
3. H+ + O-phosphoethanolamine + CTP => CDP-ethanolamine + diphosphate (EC 2.7.7.14; 2.7.7.14-RXN)
   enzyme: ethanolamine-phosphate cytidylyltransferase, encoded by OPUNC08G06250, OPUNC11G01200, OPUNC12G01220
4. a 1,2-diacyl-sn-glycerol + CDP-ethanolamine => a phosphatidylethanolamine + CMP + H+ (EC 2.7.8.1; ETHANOLAMINEPHOSPHOTRANSFERASE-RXN)
   enzyme: 1,2-diacyl-sn-glycerol ethanolaminephosphotransferase, encoded by OPUNC02G00940, OPUNC06G06290

Genes (9): OPUNC01G28770, OPUNC09G10120, OPUNC05G21380, OPUNC01G05210, OPUNC08G06250, OPUNC11G01200, OPUNC12G01220, OPUNC02G00940, OPUNC06G06290
